Pyrimidine synthesis in Paenibacillus graminis RSA19
Subsystem of AGORA2 Paenibacillus graminis RSA19, a genome-scale metabolic model of Paenibacillus graminis RSA19, version 2.01. It holds 23 reactions and 18 genes.
Reactions are grouped by the subsystem they have in other AGORA2 strains.

1. Carbamoyl-Phosphate Synthase (Glutamine-Hydrolysing) (CBPS), EC 6.3.5.5
   2 ATP + L-glutamine + Water + Bicarbonate -> 2 ADP + Carbamoyl phosphate + L-glutamate + 2 proton + hydrogenphosphate  (cytoplasm)
   Genes: Paenibacillus_graminis_RSA19.RAST.CDS.5625 and Paenibacillus_graminis_RSA19.RAST.CDS.5626

2. aspartate carbamoyltransferase (ASPCT), EC 2.1.3.2
   L-aspartate + Carbamoyl phosphate -> N-Carbamoyl-L-aspartate + proton + hydrogenphosphate  (cytoplasm)
   Genes: Paenibacillus_graminis_RSA19.RAST.CDS.5623

3. Dihydroorotase (DHORTS), EC 3.5.2.3
   (S)-dihydroorotate + Water <-> N-Carbamoyl-L-aspartate + proton  (cytoplasm)
   Genes: Paenibacillus_graminis_RSA19.RAST.CDS.5624

4. CTP Synthase (Glutamine) (CTPS2), EC 6.3.4.2
   ATP + L-glutamine + Water + UTP -> ADP + CTP + L-glutamate + 2 proton + hydrogenphosphate  (cytoplasm)
   Genes: Paenibacillus_graminis_RSA19.RAST.CDS.976

5. dihydoorotic acid dehydrogenase (quinone8) (DHORD2), EC 1.3.5.2
   (S)-dihydroorotate + Ubiquinone-8 -> Orotate + Ubiquinol-8  (cytoplasm)
   Genes: (Paenibacillus_graminis_RSA19.RAST.CDS.6064 and Paenibacillus_graminis_RSA19.RAST.CDS.6065) or Paenibacillus_graminis_RSA19.RAST.CDS.2618

6. Orotidine-5-phosphate pyrophosphate phosphoribosyltransferase (OROTPT), EC 2.4.2.10
   Orotate + 5-Phospho-alpha-D-ribose 1-diphosphate -> Orotidine 5-phosphate + Diphosphate  (cytoplasm)
   Genes: Paenibacillus_graminis_RSA19.RAST.CDS.4145

7. Orotidine-5-Phosphate Decarboxylase (OMPDC), EC 4.1.1.23
   proton + Orotidine 5-phosphate -> Carbon dioxide + UMP  (cytoplasm)
   Genes: Paenibacillus_graminis_RSA19.RAST.CDS.5627

8. dihydroorotic acid (menaquinone-8) (DHORD5), EC 1.3.5.2
   (S)-dihydroorotate + Menaquinone 8 -> Menaquinol 8 + Orotate  (cytoplasm)
   Genes: (Paenibacillus_graminis_RSA19.RAST.CDS.6064 and Paenibacillus_graminis_RSA19.RAST.CDS.6065) or Paenibacillus_graminis_RSA19.RAST.CDS.2618

9. Uridine Kinase (ATP:Uridine) (URIK1), EC 2.7.1.213, 2.7.1.48
   ATP + Uridine -> ADP + proton + UMP  (cytoplasm)
   Genes: Paenibacillus_graminis_RSA19.RAST.CDS.3639

10. cytidine kinase (dCTP:Cytidine) (URIK10), EC 2.7.1.48
   Cytidine + dCTP -> CMP + dCDP + proton  (cytoplasm)
   Genes: Paenibacillus_graminis_RSA19.RAST.CDS.3639

11. cytidine kinase (dUTP:Cytidine) (URIK11), EC 2.7.1.48
   Cytidine + dUTP -> CMP + dUDP + proton  (cytoplasm)
   Genes: Paenibacillus_graminis_RSA19.RAST.CDS.3639

12. cytidine kinase (dATP:Cytidine) (URIK12), EC 2.7.1.48
   Cytidine + dATP -> CMP + dADP + proton  (cytoplasm)
   Genes: Paenibacillus_graminis_RSA19.RAST.CDS.3639

13. cytidine kinase (dGTP:Cytidine) (URIK13), EC 2.7.1.48
   Cytidine + dGTP -> CMP + dGDP + proton  (cytoplasm)
   Genes: Paenibacillus_graminis_RSA19.RAST.CDS.3639

14. cytidine kinase (dTTP:Cytidine) (URIK14), EC 2.7.1.48
   Cytidine + dTTP -> CMP + dTDP + proton  (cytoplasm)
   Genes: Paenibacillus_graminis_RSA19.RAST.CDS.3639

15. uridine kinase (GTP:Uridine) (URIK2), EC 2.7.1.48
   GTP + Uridine -> GDP + proton + UMP  (cytoplasm)
   Genes: Paenibacillus_graminis_RSA19.RAST.CDS.3639

16. uridine kinase (ITP:Uridine) (URIK3), EC 2.7.1.48
   ITP(3-) + Uridine -> proton + IDP(3-) + UMP  (cytoplasm)
   Genes: Paenibacillus_graminis_RSA19.RAST.CDS.3639

17. uridine kinase (UTP:Uridine) (URIK4), EC 2.7.1.48
   Uridine + UTP -> proton + UDP + UMP  (cytoplasm)
   Genes: Paenibacillus_graminis_RSA19.RAST.CDS.3639

18. uridine kinase (dCTP:Uridine) (URIK5), EC 2.7.1.48
   dCTP + Uridine -> dCDP + proton + UMP  (cytoplasm)
   Genes: Paenibacillus_graminis_RSA19.RAST.CDS.3639

19. uridine kinase (dUTP:Uridine) (URIK6), EC 2.7.1.48
   dUTP + Uridine -> dUDP + proton + UMP  (cytoplasm)
   Genes: Paenibacillus_graminis_RSA19.RAST.CDS.3639

20. uridine kinase (dATP:Uridine) (URIK7), EC 2.7.1.48
   dATP + Uridine -> dADP + proton + UMP  (cytoplasm)
   Genes: Paenibacillus_graminis_RSA19.RAST.CDS.3639

21. uridine kinase (dGTP:Uridine) (URIK8), EC 2.7.1.48
   dGTP + Uridine -> dGDP + proton + UMP  (cytoplasm)
   Genes: Paenibacillus_graminis_RSA19.RAST.CDS.3639

22. uridine kinase (dTTP:Uridine) (URIK9), EC 2.7.1.48
   dTTP + Uridine -> dTDP + proton + UMP  (cytoplasm)
   Genes: Paenibacillus_graminis_RSA19.RAST.CDS.3639

23. yUMP synthetase (YUMPS), EC 4.2.1.70
   alpha-D-Ribose 5-phosphate + uracil <-> Water + Pseudouridine 5-phosphate  (cytoplasm)
   Genes: (Paenibacillus_graminis_RSA19.RAST.CDS.4224 and Paenibacillus_graminis_RSA19.RAST.CDS.1964) or unknown genes and Paenibacillus_graminis_RSA19.RAST.CDS.7165 and unknown gene and (Paenibacillus_graminis_RSA19.RAST.CDS.5963 or Paenibacillus_graminis_RSA19.RAST.CDS.6402 or Paenibacillus_graminis_RSA19.RAST.CDS.5620) and Paenibacillus_graminis_RSA19.RAST.CDS.128)

Genes: Paenibacillus_graminis_RSA19.RAST.CDS.5623, Paenibacillus_graminis_RSA19.RAST.CDS.5625, Paenibacillus_graminis_RSA19.RAST.CDS.5626, Paenibacillus_graminis_RSA19.RAST.CDS.976, Paenibacillus_graminis_RSA19.RAST.CDS.6064, Paenibacillus_graminis_RSA19.RAST.CDS.6065, Paenibacillus_graminis_RSA19.RAST.CDS.2618, Paenibacillus_graminis_RSA19.RAST.CDS.5624, Paenibacillus_graminis_RSA19.RAST.CDS.5627, Paenibacillus_graminis_RSA19.RAST.CDS.4145, Paenibacillus_graminis_RSA19.RAST.CDS.3639, Paenibacillus_graminis_RSA19.RAST.CDS.4224, Paenibacillus_graminis_RSA19.RAST.CDS.1964, Paenibacillus_graminis_RSA19.RAST.CDS.7165, Paenibacillus_graminis_RSA19.RAST.CDS.5963, Paenibacillus_graminis_RSA19.RAST.CDS.6402, Paenibacillus_graminis_RSA19.RAST.CDS.5620, Paenibacillus_graminis_RSA19.RAST.CDS.128